EMBL GEMs Morganella psychrotolerans GCSL P101: Cell Envelope Biosynthesis
Organism: Morganella psychrotolerans GCSL P101
132 reactions and 49 genes.
The model file names no subsystems; reactions are grouped by the subsystem or pathway that their identifiers have in BiGG, VMH, KEGG or MetaCyc, so a group may be only a fragment of its pathway.

1. 3-oxoacyl-[acyl-carrier-protein] reductase (n-C4:0), EC 1.1.1.100
   Acetoacetyl-ACP + H+ + Nicotinamide adenine dinucleotide phosphate - reduced <=> (3R)-3-Hydroxyacyl-[acyl-carrier protein] + Nicotinamide adenine dinucleotide phosphate  (cytosol)
   Genes: ABD043_RS08100 or fabG

2. 3-hydroxyacyl-[acyl-carrier-protein] dehydratase (n-C4:0), EC 4.2.1.58
   (3R)-3-Hydroxyacyl-[acyl-carrier protein] => But-2-enoyl-[acyl-carrier protein] + H2O  (cytosol)
   Genes: fabA or ABD043_RS12290

3. Enoyl-[acyl-carrier-protein] reductase (NADH) (n-C4:0), EC 2.3.1.-
   But-2-enoyl-[acyl-carrier protein] + H+ + Nicotinamide adenine dinucleotide - reduced => Butyryl-ACP (n-C4:0ACP) + Nicotinamide adenine dinucleotide  (cytosol)
   Genes: fabI

4. 3-oxoacyl-[acyl-carrier-protein] synthase (n-C6:0), EC 2.3.1.86
   Butyryl-ACP (n-C4:0ACP) + H+ + Malonyl-[acyl-carrier protein] => 3-Oxohexanoyl-[acyl-carrier protein] + Acyl carrier protein + CO2  (cytosol)
   Genes: fabB or fabF or ABD043_RS12285 or ABD043_RS12300 or WP_067369726.1

5. 3-oxoacyl-[acyl-carrier-protein] reductase (n-C6:0), EC 2.3.1.86
   3-Oxohexanoyl-[acyl-carrier protein] + H+ + Nicotinamide adenine dinucleotide phosphate - reduced <=> (R)-3-Hydroxyhexanoyl-[acyl-carrier protein] + Nicotinamide adenine dinucleotide phosphate  (cytosol)
   Genes: ABD043_RS08100 or fabG

6. 3-hydroxyacyl-[acyl-carrier-protein] dehydratase (n-C6:0), EC 4.2.1.59
   (R)-3-Hydroxyhexanoyl-[acyl-carrier protein] => H2O + Trans-Hex-2-enoyl-[acyl-carrier protein]  (cytosol)
   Genes: fabA or ABD043_RS12290

7. Enoyl-[acyl-carrier-protein] reductase (NADH) (n-C6:0), EC 2.3.1.-
   H+ + Nicotinamide adenine dinucleotide - reduced + Trans-Hex-2-enoyl-[acyl-carrier protein] => Hexanoyl-ACP (n-C6:0ACP) + Nicotinamide adenine dinucleotide  (cytosol)
   Genes: fabI

8. 3-oxoacyl-[acyl-carrier-protein] synthase (n-C8:0), EC 2.3.1.86
   H+ + Hexanoyl-ACP (n-C6:0ACP) + Malonyl-[acyl-carrier protein] => 3-Oxooctanoyl-[acyl-carrier protein] + Acyl carrier protein + CO2  (cytosol)
   Genes: fabB or fabF or ABD043_RS12285 or ABD043_RS12300 or WP_067369726.1

9. 3-oxoacyl-[acyl-carrier-protein] reductase (n-C8:0), EC 2.3.1.86
   3-Oxooctanoyl-[acyl-carrier protein] + H+ + Nicotinamide adenine dinucleotide phosphate - reduced <=> (R)-3-Hydroxyoctanoyl-[acyl-carrier protein] + Nicotinamide adenine dinucleotide phosphate  (cytosol)
   Genes: ABD043_RS08100 or fabG

10. 3-hydroxyacyl-[acyl-carrier-protein] dehydratase (n-C8:0), EC 4.2.1.59
   (R)-3-Hydroxyoctanoyl-[acyl-carrier protein] => H2O + Trans-Oct-2-enoyl-[acyl-carrier protein]  (cytosol)
   Genes: fabA or ABD043_RS12290

11. Enoyl-[acyl-carrier-protein] reductase (NADH) (n-C8:0), EC 2.3.1.-
   H+ + Nicotinamide adenine dinucleotide - reduced + Trans-Oct-2-enoyl-[acyl-carrier protein] => Nicotinamide adenine dinucleotide + Octanoyl-ACP (n-C8:0ACP)  (cytosol)
   Genes: fabI

12. 3-oxoacyl-[acyl-carrier-protein] synthase (n-C10:0), EC 2.3.1.86
   H+ + Malonyl-[acyl-carrier protein] + Octanoyl-ACP (n-C8:0ACP) => 3-Oxodecanoyl-[acyl-carrier protein] + Acyl carrier protein + CO2  (cytosol)
   Genes: fabB or fabF or ABD043_RS12285 or ABD043_RS12300 or WP_067369726.1

13. 3-oxoacyl-[acyl-carrier-protein] reductase (n-C10:0), EC 2.3.1.86
   3-Oxodecanoyl-[acyl-carrier protein] + H+ + Nicotinamide adenine dinucleotide phosphate - reduced <=> (R)-3-Hydroxydecanoyl-[acyl-carrier protein] + Nicotinamide adenine dinucleotide phosphate  (cytosol)
   Genes: ABD043_RS08100 or fabG

14. 3-hydroxyacyl-[acyl-carrier-protein] dehydratase (n-C10:0), EC 4.2.1.59
   (R)-3-Hydroxydecanoyl-[acyl-carrier protein] => H2O + Trans-Dec-2-enoyl-[acyl-carrier protein]  (cytosol)
   Genes: fabA or ABD043_RS12290

15. Enoyl-[acyl-carrier-protein] reductase (NADH) (n-C10:0), EC 2.3.1.-
   H+ + Nicotinamide adenine dinucleotide - reduced + Trans-Dec-2-enoyl-[acyl-carrier protein] => Decanoyl-ACP (n-C10:0ACP) + Nicotinamide adenine dinucleotide  (cytosol)
   Genes: fabI

16. 3-oxoacyl-[acyl-carrier-protein] synthase (n-C12:0), EC 2.3.1.86
   Decanoyl-ACP (n-C10:0ACP) + H+ + Malonyl-[acyl-carrier protein] => 3-Oxododecanoyl-[acyl-carrier protein] + Acyl carrier protein + CO2  (cytosol)
   Genes: fabB or fabF or ABD043_RS12285 or ABD043_RS12300 or WP_067369726.1

17. 3-oxoacyl-[acyl-carrier-protein] reductase (n-C12:0), EC 2.3.1.86
   3-Oxododecanoyl-[acyl-carrier protein] + H+ + Nicotinamide adenine dinucleotide phosphate - reduced <=> (R)-3-Hydroxydodecanoyl-[acyl-carrier protein] + Nicotinamide adenine dinucleotide phosphate  (cytosol)
   Genes: ABD043_RS08100 or fabG

18. 3-hydroxyacyl-[acyl-carrier-protein] dehydratase (n-C12:0), EC 4.2.1.59
   (R)-3-Hydroxydodecanoyl-[acyl-carrier protein] => H2O + Trans-Dodec-2-enoyl-[acyl-carrier protein]  (cytosol)
   Genes: fabA or ABD043_RS12290

19. Enoyl-[acyl-carrier-protein] reductase (NADH) (n-C12:0), EC 2.3.1.-
   H+ + Nicotinamide adenine dinucleotide - reduced + Trans-Dodec-2-enoyl-[acyl-carrier protein] => Dodecanoyl-ACP (n-C12:0ACP) + Nicotinamide adenine dinucleotide  (cytosol)
   Genes: fabI

20. 3-oxoacyl-[acyl-carrier-protein] synthase (n-C14:0), EC 2.3.1.86
   Dodecanoyl-ACP (n-C12:0ACP) + H+ + Malonyl-[acyl-carrier protein] => 3-Oxotetradecanoyl-[acyl-carrier protein] + Acyl carrier protein + CO2  (cytosol)
   Genes: fabB or fabF or ABD043_RS12285 or ABD043_RS12300 or WP_067369726.1

21. 3-oxoacyl-[acyl-carrier-protein] reductase (n-C14:0), EC 2.3.1.86
   3-Oxotetradecanoyl-[acyl-carrier protein] + H+ + Nicotinamide adenine dinucleotide phosphate - reduced <=> (R)-3-Hydroxytetradecanoyl-[acyl-carrier protein] + Nicotinamide adenine dinucleotide phosphate  (cytosol)
   Genes: ABD043_RS08100 or fabG

22. 3-hydroxyacyl-[acyl-carrier-protein] dehydratase (n-C14:0), EC 4.2.1.59
   (R)-3-Hydroxytetradecanoyl-[acyl-carrier protein] => H2O + Trans-Tetradec-2-enoyl-[acyl-carrier protein]  (cytosol)
   Genes: fabA or ABD043_RS12290

23. Enoyl-[acyl-carrier-protein] reductase (NADH) (n-C14:0), EC 2.3.1.-
   H+ + Nicotinamide adenine dinucleotide - reduced + Trans-Tetradec-2-enoyl-[acyl-carrier protein] => Myristoyl-ACP (n-C14:0ACP) + Nicotinamide adenine dinucleotide  (cytosol)
   Genes: fabI

24. 3-oxoacyl-[acyl-carrier-protein] synthase (n-C16:0), EC 2.3.1.86
   H+ + Malonyl-[acyl-carrier protein] + Myristoyl-ACP (n-C14:0ACP) => 3-Oxohexadecanoyl-[acyl-carrier protein] + Acyl carrier protein + CO2  (cytosol)
   Genes: fabB or fabF or ABD043_RS12285 or ABD043_RS12300 or WP_067369726.1

25. 3-oxoacyl-[acyl-carrier-protein] reductase (n-C16:0), EC 2.3.1.86
   3-Oxohexadecanoyl-[acyl-carrier protein] + H+ + Nicotinamide adenine dinucleotide phosphate - reduced <=> R-3-hydroxypalmitoyl-[acyl-carrier protein] + Nicotinamide adenine dinucleotide phosphate  (cytosol)
   Genes: ABD043_RS08100 or fabG

26. 3-hydroxyacyl-[acyl-carrier-protein] dehydratase (n-C16:0), EC 4.2.1.59
   R-3-hydroxypalmitoyl-[acyl-carrier protein] => H2O + Trans-Hexadec-2-enoyl-[acyl-carrier protein]  (cytosol)
   Genes: fabA or ABD043_RS12290

27. Enoyl-[acyl-carrier-protein] reductase (NADH) (n-C16:0), EC 1.3.1.9
   H+ + Nicotinamide adenine dinucleotide - reduced + Trans-Hexadec-2-enoyl-[acyl-carrier protein] => Nicotinamide adenine dinucleotide + Palmitoyl-ACP (n-C16:0ACP)  (cytosol)
   Genes: fabI

28. 3-oxoacyl-[acyl-carrier-protein] synthase (n-C18:0), EC 2.3.1.41
   H+ + Malonyl-[acyl-carrier protein] + Palmitoyl-ACP (n-C16:0ACP) => 3-Oxooctadecanoyl-[acyl-carrier protein] + Acyl carrier protein + CO2  (cytosol)
   Genes: fabB or fabF or ABD043_RS12285 or ABD043_RS12300 or WP_067369726.1

29. 3-oxoacyl-[acyl-carrier-protein] reductase (n-C18:0), EC 1.1.1.100
   3-Oxooctadecanoyl-[acyl-carrier protein] + H+ + Nicotinamide adenine dinucleotide phosphate - reduced <=> (R)-3-Hydroxyoctadecanoyl-[acyl-carrier protein] + Nicotinamide adenine dinucleotide phosphate  (cytosol)
   Genes: ABD043_RS08100 or fabG

30. 3-hydroxyacyl-[acyl-carrier-protein] dehydratase (n-C18:0), EC 4.2.1.61
   (R)-3-Hydroxyoctadecanoyl-[acyl-carrier protein] => H2O + Trans-octadec-2-enoyl-[acyl-carrier protein]  (cytosol)
   Genes: fabA or ABD043_RS12290

31. Enoyl-[acyl-carrier-protein] reductase (NADH) (n-C18:0), EC 1.3.1.9
   H+ + Nicotinamide adenine dinucleotide - reduced + Trans-octadec-2-enoyl-[acyl-carrier protein] => Nicotinamide adenine dinucleotide + Octadecanoyl-ACP (n-C18:0ACP)  (cytosol)
   Genes: fabI

32. Enoyl-[acyl-carrier-protein] reductase (NADPH) (n-C18:0), EC 1.3.1.10
   H+ + Nicotinamide adenine dinucleotide phosphate - reduced + Trans-octadec-2-enoyl-[acyl-carrier protein] => Nicotinamide adenine dinucleotide phosphate + Octadecanoyl-ACP (n-C18:0ACP)  (cytosol)
   Genes: fabI

33. Acyl-[acyl-carrier-protein] synthetase (n-C14:0), EC 6.2.1.20
   Acyl carrier protein + ATP + Tetradecanoate (n-C14:0) => AMP + Myristoyl-ACP (n-C14:0ACP) + Diphosphate  (cytosol)
   Genes: ABD043_RS06450 or aas or (ABD043_RS12240 and aas)

34. Fatty-acyl-ACP hydrolase, EC 3.1.2.14
   H2O + Myristoyl-ACP (n-C14:0ACP) => Acyl carrier protein + H+ + Tetradecanoate (n-C14:0)  (cytosol)
   Genes: ABD043_RS12665

35. Acyl-[acyl-carrier-protein] synthetase  (n-C14:1), EC 6.2.1.20
   Acyl carrier protein + ATP + Tetradecenoate (n-C14:1) => AMP + Diphosphate + Cis-tetradec-7-enoyl-[acyl-carrier protein] (n-C14:1)  (cytosol)
   Genes: ABD043_RS06450 or aas or (ABD043_RS12240 and aas)

36. 3-oxoacyl-[acyl-carrier-protein] synthase (n-C16:1), EC 2.3.1.41
   H+ + Malonyl-[acyl-carrier protein] + Cis-tetradec-7-enoyl-[acyl-carrier protein] (n-C14:1) => 3-oxo-cis-palm-9-eoyl-[acyl-carrier protein] + Acyl carrier protein + CO2  (cytosol)
   Genes: fabB or ABD043_RS12285 or ABD043_RS12300 or WP_067369726.1

37. 3-oxoacyl-[acyl-carrier-protein] reductase (n-C16:1), EC 1.1.1.100
   3-oxo-cis-palm-9-eoyl-[acyl-carrier protein] + H+ + Nicotinamide adenine dinucleotide phosphate - reduced => (R)-3-hydroxy-cis-palm-9-eoyl-[acyl-carrier protein] + Nicotinamide adenine dinucleotide phosphate  (cytosol)
   Genes: ABD043_RS08100 or fabG

38. 3-hydroxyacyl-[acyl-carrier-protein] dehydratase (n-C16:1), EC 4.2.1.61
   (R)-3-hydroxy-cis-palm-9-eoyl-[acyl-carrier protein] => H2O + Trans-3-cis-9-palmitoleoyl-[acyl-carrier protein]  (cytosol)
   Genes: fabA or ABD043_RS12290

39. Enoyl-[acyl-carrier-protein] reductase (NADH) (n-C16:1), EC 1.3.1.9
   H+ + Nicotinamide adenine dinucleotide - reduced + Trans-3-cis-9-palmitoleoyl-[acyl-carrier protein] => Cis-hexadec-9-enoyl-[acyl-carrier protein] (n-C16:1) + Nicotinamide adenine dinucleotide  (cytosol)
   Genes: fabI

40. 3-oxoacyl-[acyl-carrier-protein] synthase (n-C18:1), EC 2.3.1.179
   H+ + Cis-hexadec-9-enoyl-[acyl-carrier protein] (n-C16:1) + Malonyl-[acyl-carrier protein] => 3-oxo-cis-vacc-11-enoyl-[acyl-carrier protein] + Acyl carrier protein + CO2  (cytosol)
   Genes: fabF or ABD043_RS12285 or ABD043_RS12300 or WP_067369726.1

41. 3-oxoacyl-[acyl-carrier-protein] reductase (n-C18:1), EC 1.1.1.100
   3-oxo-cis-vacc-11-enoyl-[acyl-carrier protein] + H+ + Nicotinamide adenine dinucleotide phosphate - reduced => (R)-3-hydroxy-cis-vacc-11-enoyl-[acyl-carrier protein] + Nicotinamide adenine dinucleotide phosphate  (cytosol)
   Genes: ABD043_RS08100 or fabG

42. 3-hydroxyacyl-[acyl-carrier-protein] dehydratase (n-C18:1), EC 4.2.1.61
   (R)-3-hydroxy-cis-vacc-11-enoyl-[acyl-carrier protein] => H2O + Trans-3-cis-11-vacceoyl-[acyl-carrier protein]  (cytosol)
   Genes: fabA or ABD043_RS12290

43. Enoyl-[acyl-carrier-protein] reductase (NADH) (n-C18:1), EC 1.3.1.9
   H+ + Nicotinamide adenine dinucleotide - reduced + Trans-3-cis-11-vacceoyl-[acyl-carrier protein] => Nicotinamide adenine dinucleotide + Cis-octadec-11-enoyl-[acyl-carrier protein] (n-C18:1)  (cytosol)
   Genes: fabI

44. Enoyl-[acyl-carrier-protein] reductase (NADPH) (n-C18:1), EC 1.3.1.10
   H+ + Nicotinamide adenine dinucleotide phosphate - reduced + Trans-3-cis-11-vacceoyl-[acyl-carrier protein] => Nicotinamide adenine dinucleotide phosphate + Cis-octadec-11-enoyl-[acyl-carrier protein] (n-C18:1)  (cytosol)
   Genes: fabI

45. Acyl-[acyl-carrier-protein] synthetase  (n-C16:0), EC 6.2.1.20
   Acyl carrier protein + ATP + Hexadecanoate (n-C16:0) => AMP + Palmitoyl-ACP (n-C16:0ACP) + Diphosphate  (cytosol)
   Genes: ABD043_RS06450 or aas or (ABD043_RS12240 and aas)

46. Fatty-acyl-ACP hydrolase, EC 3.1.2.14
   H2O + Palmitoyl-ACP (n-C16:0ACP) => Acyl carrier protein + H+ + Hexadecanoate (n-C16:0)  (cytosol)
   Genes: ABD043_RS12665

47. Acyl-[acyl-carrier-protein] synthetase  (n-C16:1)
   Acyl carrier protein + ATP + Hexadecenoate (n-C16:1) => AMP + Cis-hexadec-9-enoyl-[acyl-carrier protein] (n-C16:1) + Diphosphate  (cytosol)
   Genes: ABD043_RS06450 or aas or (ABD043_RS12240 and aas)

48. Fatty-acyl-ACP hydrolase, EC 3.1.2.14
   H2O + Cis-hexadec-9-enoyl-[acyl-carrier protein] (n-C16:1) => Acyl carrier protein + H+ + Hexadecenoate (n-C16:1)  (cytosol)
   Genes: ABD043_RS12665

49. Acyl-[acyl-carrier-protein] synthetase  (n-C18:1)
   Acyl carrier protein + ATP + Octadecenoate (n-C18:1) => AMP + Cis-octadec-11-enoyl-[acyl-carrier protein] (n-C18:1) + Diphosphate  (cytosol)
   Genes: ABD043_RS06450 or aas or (ABD043_RS12240 and aas)

50. Acyl-[acyl-carrier-protein] synthetase  (n-C18:0), EC 6.2.1.20
   Acyl carrier protein + ATP + Octadecanoate (n-C18:0) => AMP + Octadecanoyl-ACP (n-C18:0ACP) + Diphosphate  (cytosol)
   Genes: ABD043_RS06450 or (ABD043_RS12240 and aas)

51. Acyl-[acyl-carrier-protein] synthetase  (n-C12:0), EC 6.2.1.
   Acyl carrier protein + ATP + Dodecanoate (n-C12:0) => AMP + Dodecanoyl-ACP (n-C12:0ACP) + Diphosphate  (cytosol)
   Genes: ABD043_RS06450 or (ABD043_RS12240 and aas)

52. Fatty-acyl-ACP hydrolase, EC 3.1.2.21
   Dodecanoyl-ACP (n-C12:0ACP) + H2O => Acyl carrier protein + Dodecanoate (n-C12:0) + H+  (cytosol)
   Genes: ABD043_RS12665

53. Acyl-[acyl-carrier-protein] synthetase  (n-C10:0), EC 6.2.1.20
   Acyl carrier protein + ATP + Decanoate (n-C10:0) => AMP + Decanoyl-ACP (n-C10:0ACP) + Diphosphate  (cytosol)
   Genes: ABD043_RS06450 or (ABD043_RS12240 and aas)

54. Fatty-acyl-ACP hydrolase, EC 3.1.2.21
   Decanoyl-ACP (n-C10:0ACP) + H2O => Acyl carrier protein + Decanoate (n-C10:0) + H+  (cytosol)
   Genes: ABD043_RS12665

55. Acyl-[acyl-carrier-protein] synthetase  (n-C8:0), EC 6.2.1.
   Acyl carrier protein + ATP + Octanoate (n-C8:0) => AMP + Octanoyl-ACP (n-C8:0ACP) + Diphosphate  (cytosol)
   Genes: ABD043_RS06450 or (ABD043_RS12240 and aas)

56. Fatty-acyl-ACP hydrolase, EC 3.1.2.21
   H2O + Octanoyl-ACP (n-C8:0ACP) => Acyl carrier protein + H+ + Octanoate (n-C8:0)  (cytosol)
   Genes: ABD043_RS12665

57. Enoyl-[acyl-carrier-protein] reductase (NADPH) (n-C16:1), EC 1.3.1.10
   H+ + Nicotinamide adenine dinucleotide phosphate - reduced + Trans-3-cis-9-palmitoleoyl-[acyl-carrier protein] => Cis-hexadec-9-enoyl-[acyl-carrier protein] (n-C16:1) + Nicotinamide adenine dinucleotide phosphate  (cytosol)
   Genes: fabI

58. Fatty-acyl-ACP hydrolase, EC 3.1.2.14
   H2O + Cis-tetradec-7-enoyl-[acyl-carrier protein] (n-C14:1) => Acyl carrier protein + H+ + Tetradecenoate (n-C14:1)  (cytosol)
   Genes: ABD043_RS12665

59. Enoyl-[acyl-carrier-protein] reductase (NADPH) (n-C16:0), EC 1.3.1.10
   H+ + Nicotinamide adenine dinucleotide phosphate - reduced + Trans-Hexadec-2-enoyl-[acyl-carrier protein] => Nicotinamide adenine dinucleotide phosphate + Palmitoyl-ACP (n-C16:0ACP)  (cytosol)
   Genes: fabI

60. Enoyl-[acyl-carrier-protein] reductase (NADPH) (n-C14:0), EC 2.3.1.86
   H+ + Nicotinamide adenine dinucleotide phosphate - reduced + Trans-Tetradec-2-enoyl-[acyl-carrier protein] => Myristoyl-ACP (n-C14:0ACP) + Nicotinamide adenine dinucleotide phosphate  (cytosol)
   Genes: fabI

61. Enoyl-[acyl-carrier-protein] reductase (NADPH) (n-C12:0), EC 2.3.1.86
   H+ + Nicotinamide adenine dinucleotide phosphate - reduced + Trans-Dodec-2-enoyl-[acyl-carrier protein] => Dodecanoyl-ACP (n-C12:0ACP) + Nicotinamide adenine dinucleotide phosphate  (cytosol)
   Genes: fabI

62. Enoyl-[acyl-carrier-protein] reductase (NADPH) (n-C10:0), EC 2.3.1.86
   H+ + Nicotinamide adenine dinucleotide phosphate - reduced + Trans-Dec-2-enoyl-[acyl-carrier protein] => Decanoyl-ACP (n-C10:0ACP) + Nicotinamide adenine dinucleotide phosphate  (cytosol)
   Genes: fabI

63. Trans-2-decenoyl-ACP isomerase
   Trans-Dec-2-enoyl-[acyl-carrier protein] <=> Cis-dec-3-enoyl-[acyl-carrier protein] (n-C10:1)  (cytosol)
   Genes: fabA or ABD043_RS12290

64. 3-oxoacyl-[acyl-carrier-protein] synthase (n-C12:1), EC 2.3.1.41
   Cis-dec-3-enoyl-[acyl-carrier protein] (n-C10:1) + H+ + Malonyl-[acyl-carrier protein] => 3-oxo-cis-dodec-5-enoyl-[acyl-carrier protein] + Acyl carrier protein + CO2  (cytosol)
   Genes: fabB or ABD043_RS12285 or ABD043_RS12300 or WP_067369726.1

65. 3-oxoacyl-[acyl-carrier-protein] reductase (n-C12:1), EC 1.1.1.100
   3-oxo-cis-dodec-5-enoyl-[acyl-carrier protein] + H+ + Nicotinamide adenine dinucleotide phosphate - reduced => (R)-3-hydroxy-cis-dodec-5-enoyl-[acyl-carrier protein] + Nicotinamide adenine dinucleotide phosphate  (cytosol)
   Genes: ABD043_RS08100 or fabG

66. 3-hydroxyacyl-[acyl-carrier-protein] dehydratase (n-C12:1), EC 4.2.1.61
   (R)-3-hydroxy-cis-dodec-5-enoyl-[acyl-carrier protein] => H2O + Trans-3-cis-5-dodecenoyl-[acyl-carrier protein]  (cytosol)
   Genes: fabA or ABD043_RS12290

67. Enoyl-[acyl-carrier-protein] reductase (NADH) (n-C12:1), EC 1.3.1.9
   H+ + Nicotinamide adenine dinucleotide - reduced + Trans-3-cis-5-dodecenoyl-[acyl-carrier protein] => Cis-dodec-5-enoyl-[acyl-carrier protein] (n-C12:1) + Nicotinamide adenine dinucleotide  (cytosol)
   Genes: fabI

68. 3-oxoacyl-[acyl-carrier-protein] synthase (n-C14:1), EC 2.3.1.41
   Cis-dodec-5-enoyl-[acyl-carrier protein] (n-C12:1) + H+ + Malonyl-[acyl-carrier protein] => 3-oxo-cis-myristol-7-eoyl-[acyl-carrier protein] + Acyl carrier protein + CO2  (cytosol)
   Genes: fabB or ABD043_RS12285 or ABD043_RS12300 or WP_067369726.1

69. 3-oxoacyl-[acyl-carrier-protein] reductase (n-C14:1), EC 1.1.1.100
   3-oxo-cis-myristol-7-eoyl-[acyl-carrier protein] + H+ + Nicotinamide adenine dinucleotide phosphate - reduced => (R)-3-hydroxy-cis-myristol-7-eoyl-[acyl-carrier protein] + Nicotinamide adenine dinucleotide phosphate  (cytosol)
   Genes: ABD043_RS08100 or fabG

70. 3-hydroxyacyl-[acyl-carrier-protein] dehydratase (n-C14:1), EC 4.2.1.61
   (R)-3-hydroxy-cis-myristol-7-eoyl-[acyl-carrier protein] => H2O + Trans-3-cis-7-myristoleoyl-[acyl-carrier protein]  (cytosol)
   Genes: fabA or ABD043_RS12290

71. Enoyl-[acyl-carrier-protein] reductase (NADH) (n-C14:1), EC 1.3.1.9
   H+ + Nicotinamide adenine dinucleotide - reduced + Trans-3-cis-7-myristoleoyl-[acyl-carrier protein] => Nicotinamide adenine dinucleotide + Cis-tetradec-7-enoyl-[acyl-carrier protein] (n-C14:1)  (cytosol)
   Genes: fabI

72. Enoyl-[acyl-carrier-protein] reductase (NADPH) (n-C14:1), EC 1.3.1.10
   H+ + Nicotinamide adenine dinucleotide phosphate - reduced + Trans-3-cis-7-myristoleoyl-[acyl-carrier protein] => Nicotinamide adenine dinucleotide phosphate + Cis-tetradec-7-enoyl-[acyl-carrier protein] (n-C14:1)  (cytosol)
   Genes: fabI

73. Enoyl-[acyl-carrier-protein] reductase (NADPH) (n-C12:1), EC 1.3.1.10
   H+ + Nicotinamide adenine dinucleotide phosphate - reduced + Trans-3-cis-5-dodecenoyl-[acyl-carrier protein] => Cis-dodec-5-enoyl-[acyl-carrier protein] (n-C12:1) + Nicotinamide adenine dinucleotide phosphate  (cytosol)
   Genes: fabI

74. Enoyl-[acyl-carrier-protein] reductase (NADPH) (n-C8:0), EC 2.3.1.86
   H+ + Nicotinamide adenine dinucleotide phosphate - reduced + Trans-Oct-2-enoyl-[acyl-carrier protein] => Nicotinamide adenine dinucleotide phosphate + Octanoyl-ACP (n-C8:0ACP)  (cytosol)
   Genes: fabI

75. Enoyl-[acyl-carrier-protein] reductase (NADPH) (n-C6:0), EC 2.3.1.86
   H+ + Nicotinamide adenine dinucleotide phosphate - reduced + Trans-Hex-2-enoyl-[acyl-carrier protein] => Hexanoyl-ACP (n-C6:0ACP) + Nicotinamide adenine dinucleotide phosphate  (cytosol)
   Genes: fabI

76. Enoyl-[acyl-carrier-protein] reductase (NADPH) (n-C4:0), EC 2.3.1.86
   But-2-enoyl-[acyl-carrier protein] + H+ + Nicotinamide adenine dinucleotide phosphate - reduced => Butyryl-ACP (n-C4:0ACP) + Nicotinamide adenine dinucleotide phosphate  (cytosol)
   Genes: fabI

77. D-alanine-D-alanine ligase (reversible), EC 6.3.2.4
   2 D-Alanine + ATP <=> ADP + D-Alanyl-D-alanine + H+ + Phosphate  (cytosol)
   Genes: ABD043_RS08835

78. UDP-N-acetylmuramoyl-L-alanyl-D-glutamyl-meso-2,6-diaminopimeloyl-D-alanyl-D-alanine synthetase, EC 6.3.2.10
   D-Alanyl-D-alanine + ATP + UDP-N-acetylmuramoyl-L-alanyl-D-gamma-glutamyl-meso-2,6-diaminopimelate => ADP + H+ + Phosphate + UDP-N-acetylmuramoyl-L-alanyl-D-glutamyl-meso-2,6-diaminopimeloyl-D-alanyl-D-alanine  (cytosol)
   Genes: murF

79. Phospho-N-acetylmuramoyl-pentapeptide-transferase (meso-2,6-diaminopimelate), EC 2.7.8.13
   Undecaprenyl phosphate + UDP-N-acetylmuramoyl-L-alanyl-D-glutamyl-meso-2,6-diaminopimeloyl-D-alanyl-D-alanine => Undecaprenyl-diphospho-N-acetylmuramoyl-L-alanyl-D-glutamyl-meso-2,6-diaminopimeloyl-D-alanyl-D-alanine + UMP  (cytosol)
   Genes: mraY

80. UDP-N-acetylglucosamine-N-acetylmuramyl-(pentapeptide)pyrophosphoryl-undecaprenol N-acetylglucosamine transferase, EC 2.4.1.227
   UDP-N-acetyl-D-glucosamine + Undecaprenyl-diphospho-N-acetylmuramoyl-L-alanyl-D-glutamyl-meso-2,6-diaminopimeloyl-D-alanyl-D-alanine => H+ + Undecaprenyl-diphospho-N-acetylmuramoyl-(N-acetylglucosamine)-L-ala-D-glu-meso-2,6-diaminopimeloyl-D-ala-D-ala + UDP  (cytosol)
   Genes: murG

81. Ethanolamine ammonia-lyase, EC 4.3.1.7
   Ethanolamine => Acetaldehyde + Ammonium  (cytosol)
   Genes: eutC and ABD043_RS13660

82. Fatty-acid-CoA ligase (decanoate transport via vectoral Co-A coupling)
   ATP [cytosol] + Coenzyme A [cytosol] + Decanoate (n-C10:0) [periplasm] + H+ [periplasm] => AMP [cytosol] + Decanoyl-CoA (n-C10:0CoA) [cytosol] + H+ [cytosol] + Diphosphate [cytosol]
   Genes: fadD

83. Fatty-acid-CoA thioesterase (decanoate), EC 3.1.2.2
   Decanoyl-CoA (n-C10:0CoA) + H2O => Coenzyme A + Decanoate (n-C10:0) + H+  (cytosol)
   Genes: tesB

84. Fatty-acid-CoA ligase (dodecanoate transport via vectoral Co-A coupling)
   ATP [cytosol] + Coenzyme A [cytosol] + Dodecanoate (n-C12:0) [periplasm] + H+ [periplasm] => AMP [cytosol] + Dodecanoyl-CoA (n-C12:0CoA) [cytosol] + H+ [cytosol] + Diphosphate [cytosol]
   Genes: fadD

85. Fatty-acid-CoA thioesterase (dodecanoate), EC 3.1.2.2
   Dodecanoyl-CoA (n-C12:0CoA) + H2O => Coenzyme A + Dodecanoate (n-C12:0) + H+  (cytosol)
   Genes: tesB

86. Fatty-acid-CoA ligase (tetradecanoate transport via vectoral Co-A coupling)
   ATP [cytosol] + Coenzyme A [cytosol] + H+ [periplasm] + Tetradecanoate (n-C14:0) [periplasm] => AMP [cytosol] + H+ [cytosol] + Diphosphate [cytosol] + Tetradecanoyl-CoA (n-C14:0CoA) [cytosol]
   Genes: fadD

87. Fatty-acid-CoA thioesterase (tetradecanoate), EC 3.1.2.2
   H2O + Tetradecanoyl-CoA (n-C14:0CoA) => Coenzyme A + H+ + Tetradecanoate (n-C14:0)  (cytosol)
   Genes: yciA or tesB

88. Fatty-acid-CoA ligase (tetradecenoate transport via vectoral Co-A coupling)
   ATP [cytosol] + Coenzyme A [cytosol] + H+ [periplasm] + Tetradecenoate (n-C14:1) [periplasm] => AMP [cytosol] + H+ [cytosol] + Diphosphate [cytosol] + Tetradecenoyl-CoA (n-C14:1CoA) [cytosol]
   Genes: fadD

89. Fatty-acid-CoA thioesterase (tetradecenoate)
   H2O + Tetradecenoyl-CoA (n-C14:1CoA) => Coenzyme A + H+ + Tetradecenoate (n-C14:1)  (cytosol)
   Genes: tesB

90. Fatty-acid-CoA ligase (hexadecanoate transport via vectoral Co-A coupling)
   ATP [cytosol] + Coenzyme A [cytosol] + H+ [periplasm] + Hexadecanoate (n-C16:0) [periplasm] => AMP [cytosol] + H+ [cytosol] + Palmitoyl-CoA (n-C16:0CoA) [cytosol] + Diphosphate [cytosol]
   Genes: fadD

91. Fatty-acid-CoA thioesterase (hexadecanoate), EC 3.1.2.22
   H2O + Palmitoyl-CoA (n-C16:0CoA) => Coenzyme A + H+ + Hexadecanoate (n-C16:0)  (cytosol)
   Genes: yciA or tesB

92. Fatty-acid-CoA ligase (hexadecenoate transport via vectoral Co-A coupling)
   ATP [cytosol] + Coenzyme A [cytosol] + H+ [periplasm] + Hexadecenoate (n-C16:1) [periplasm] => AMP [cytosol] + H+ [cytosol] + Hexadecenoyl-CoA (n-C16:1CoA) [cytosol] + Diphosphate [cytosol]
   Genes: fadD

93. Fatty-acid-CoA thioesterase (hexadecenoate)
   H2O + Hexadecenoyl-CoA (n-C16:1CoA) => Coenzyme A + H+ + Hexadecenoate (n-C16:1)  (cytosol)
   Genes: yciA or tesB

94. Fatty-acid-CoA ligase (octadecanoate transport via vectoral Co-A coupling)
   ATP [cytosol] + Coenzyme A [cytosol] + H+ [periplasm] + Octadecanoate (n-C18:0) [periplasm] => AMP [cytosol] + H+ [cytosol] + Diphosphate [cytosol] + Stearoyl-CoA (n-C18:0CoA) [cytosol]
   Genes: fadD

95. Fatty-acid-CoA thioesterase (octadecanoate), EC 3.1.2.2
   H2O + Stearoyl-CoA (n-C18:0CoA) => Coenzyme A + H+ + Octadecanoate (n-C18:0)  (cytosol)
   Genes: tesB

96. Fatty-acid-CoA ligase (octadecenoate transport via vectoral Co-A coupling)
   ATP [cytosol] + Coenzyme A [cytosol] + H+ [periplasm] + Octadecenoate (n-C18:1) [periplasm] => AMP [cytosol] + H+ [cytosol] + Octadecenoyl-CoA (n-C18:1CoA) [cytosol] + Diphosphate [cytosol]
   Genes: fadD

97. Fatty-acid-CoA thioesterase (octadecenoate)
   H2O + Octadecenoyl-CoA (n-C18:1CoA) => Coenzyme A + H+ + Octadecenoate (n-C18:1)  (cytosol)
   Genes: tesB

98. Fatty-acid-CoA ligase (hexanoate transport via vectoral Co-A coupling)
   ATP [cytosol] + Coenzyme A [cytosol] + H+ [periplasm] + Hexanoate (n-C6:0) [periplasm] => AMP [cytosol] + H+ [cytosol] + Hexanoyl-CoA (n-C6:0CoA) [cytosol] + Diphosphate [cytosol]
   Genes: fadD

99. Fatty-acid-CoA thioesterase (hexanoate)
   H2O + Hexanoyl-CoA (n-C6:0CoA) => Coenzyme A + H+ + Hexanoate (n-C6:0)  (cytosol)
   Genes: tesB

100. Fatty-acid-CoA ligase (octanoate transport via vectoral Co-A coupling)
   ATP [cytosol] + Coenzyme A [cytosol] + H+ [periplasm] + Octanoate (n-C8:0) [periplasm] => AMP [cytosol] + H+ [cytosol] + Octanoyl-CoA (n-C8:0CoA) [cytosol] + Diphosphate [cytosol]
   Genes: fadD

101. Fatty-acid-CoA thioesterase (octanoate)
   H2O + Octanoyl-CoA (n-C8:0CoA) => Coenzyme A + H+ + Octanoate (n-C8:0)  (cytosol)
   Genes: tesB

102. Glucosamine-1-phosphate N-acetyltransferase, EC 2.3.1.157
   Acetyl-CoA + D-Glucosamine 1-phosphate => N-Acetyl-D-glucosamine 1-phosphate + Coenzyme A + H+  (cytosol)
   Genes: glmU

103. UDP-N-acetylglucosamine diphosphorylase, EC 2.7.7.23
   N-Acetyl-D-glucosamine 1-phosphate + H+ + UTP => Diphosphate + UDP-N-acetyl-D-glucosamine  (cytosol)
   Genes: glmU

104. UDP-N-acetylglucosamine:undecaprenylphosphate N-acetylglucosamine -1-phosphate transferase
   UDP-N-acetyl-D-glucosamine + Undecaprenyl phosphate => UMP + Undecaprenyl diphospho N-acetyl-glucosamine  (cytosol)
   Genes: WP_082970673.1

105. UDP-N-acetyl-D-mannosaminuronic acid transferase, EC 2.4.1.180
   UDP-N-acetyl-D-mannosaminouronate + Undecaprenyl diphospho N-acetyl-glucosamine => H+ + UDP + Undecaprenyl-diphospho-N-acetylglucosamine-N-acetylmannosaminuronate  (cytosol)
   Genes: wecG

106. DTDP-N-4-acetamido-4,6-dideoxy-D-galactose transferase, EC 2.4.1.325
   DTDP-4-acetamido-4,6-dideoxy-D-galactose + Undecaprenyl-diphospho-N-acetylglucosamine-N-acetylmannosaminuronate => DTDP + H+ + Undecaprenyl-diphospho N-acetylglucosamine-N-acetylmannosaminuronate-N-acetamido-4,6-dideoxy-D-galactose  (cytosol)
   Genes: wzyE

107. UDP-N-acetylglucosamine 2-epimerase, EC 5.1.3.14
   UDP-N-acetyl-D-glucosamine <=> UDP-N-acetyl-D-mannosamine  (cytosol)
   Genes: wecB

108. UDP-N-acetyl-D-mannosamine oxidoreductase, EC 1.1.1.336
   H2O + 2 Nicotinamide adenine dinucleotide + UDP-N-acetyl-D-mannosamine => 3 H+ + 2 Nicotinamide adenine dinucleotide - reduced + UDP-N-acetyl-D-mannosaminouronate  (cytosol)
   Genes: wecC

109. UDP-N-acetylglucosamine 1-carboxyvinyltransferase, EC 2.5.1.7
   Phosphoenolpyruvate + UDP-N-acetyl-D-glucosamine => Phosphate + UDP-N-acetyl-3-O-(1-carboxyvinyl)-D-glucosamine  (cytosol)
   Genes: murA

110. UDP-N-acetylenolpyruvoylglucosamine reductase, EC 1.3.1.98
   H+ + Nicotinamide adenine dinucleotide phosphate - reduced + UDP-N-acetyl-3-O-(1-carboxyvinyl)-D-glucosamine => Nicotinamide adenine dinucleotide phosphate + UDP-N-acetylmuramate  (cytosol)
   Genes: murB

111. UDP-N-acetylmuramoyl-L-alanine synthetase, EC 6.3.2.8
   L-Alanine + ATP + UDP-N-acetylmuramate => ADP + H+ + Phosphate + UDP-N-acetylmuramoyl-L-alanine  (cytosol)
   Genes: murC

112. UDP-N-acetylmuramoyl-L-alanyl-D-glutamate synthetase, EC 6.3.2.9
   ATP + D-Glutamate + UDP-N-acetylmuramoyl-L-alanine => ADP + H+ + Phosphate + UDP-N-acetylmuramoyl-L-alanyl-D-glutamate  (cytosol)
   Genes: murD

113. UDP-N-acetylmuramoyl-L-alanyl-D-glutamyl-meso-2,6-diaminopimelate synthetase, EC 6.3.2.13
   Meso-2,6-Diaminoheptanedioate + ATP + UDP-N-acetylmuramoyl-L-alanyl-D-glutamate => ADP + H+ + Phosphate + UDP-N-acetylmuramoyl-L-alanyl-D-gamma-glutamyl-meso-2,6-diaminopimelate  (cytosol)
   Genes: murE

114. Glucose-1-phosphate thymidylyltransferase, EC 2.7.7.24
   DTTP + D-Glucose 1-phosphate + H+ => DTDPglucose + Diphosphate  (cytosol)
   Genes: ABD043_RS17570

115. DTDPglucose 4,6-dehydratase, EC 4.2.1.46
   DTDPglucose => DTDP-4-dehydro-6-deoxy-D-glucose + H2O  (cytosol)

116. DTDP-4-amino-4,6-dideoxy-D-glucose transaminase, EC 2.6.1.59
   DTDP-4-dehydro-6-deoxy-D-glucose + L-Glutamate => 2-Oxoglutarate + DTDP-4-amino-4,6-dideoxy-D-galactose  (cytosol)
   Genes: rffA

117. DTDP-4-amino-4,6-dideoxy-D-glucose acetyltransferase, EC 2.3.1.210
   Acetyl-CoA + DTDP-4-amino-4,6-dideoxy-D-galactose => Coenzyme A + DTDP-4-acetamido-4,6-dideoxy-D-galactose + H+  (cytosol)
   Genes: rffC

118. DTDP-4-dehydrorhamnose 3,5-epimerase, EC 5.1.3.13
   DTDP-4-dehydro-6-deoxy-D-glucose => DTDP-4-dehydro-6-deoxy-L-mannose  (cytosol)

119. DTDP-4-dehydrorhamnose reductase, EC 1.1.1.133
   DTDP-4-dehydro-6-deoxy-L-mannose + H+ + Nicotinamide adenine dinucleotide phosphate - reduced => DTDP-L-rhamnose + Nicotinamide adenine dinucleotide phosphate  (cytosol)

120. UTP-glucose-1-phosphate uridylyltransferase (irreversible), EC 2.7.7.9
   D-Glucose 1-phosphate + H+ + UTP => Diphosphate + UDPglucose  (cytosol)
   Genes: galU or ABD043_RS17570

121. UDPglucose 6-dehydrogenase, EC 1.1.1.22
   H2O + 2 Nicotinamide adenine dinucleotide + UDPglucose => 3 H+ + 2 Nicotinamide adenine dinucleotide - reduced + UDP-D-glucuronate  (cytosol)
   Genes: ABD043_RS05845

122. Glutamine-fructose-6-phosphate transaminase, EC 2.6.1.16
   D-Fructose 6-phosphate + L-Glutamine => D-Glucosamine 6-phosphate + L-Glutamate  (cytosol)
   Genes: glmS

123. Phosphoglucosamine mutase, EC 5.4.2.10
   D-Glucosamine 1-phosphate <=> D-Glucosamine 6-phosphate  (cytosol)
   Genes: glmM

124. Glutamate racemase, EC 5.1.1.3
   D-Glutamate <=> L-Glutamate  (cytosol)
   Genes: WP_082970791.1

125. Myo-inositol 1-phosphatase, EC 3.1.3.25
   H2O + 1D-myo-Inositol 1-phosphate => Myo-Inositol + Phosphate  (cytosol)
   Genes: suhB

126. Phosphlipase A (phosphatidylethanolamine)
   H2O + 0.02 Phosphatidylethanolamine (ecoli) => H+ + 0.36 Hexadecanoate (n-C16:0) + 0.07 Hexadecenoate (n-C16:1) + 0.5 Octadecenoate (n-C18:1) + 0.02 Tetradecanoate (n-C14:0) + 0.05 Tetradecenoate (n-C14:1) + 0.02 Acyl-glycerophosphoethanolamine (E.coli)  (cytosol)

127. Lysophospholipase L (acyl-glycerophosphoethanolamine)
   H2O + 0.02 Acyl-glycerophosphoethanolamine (E.coli) => Sn-Glycero-3-phosphoethanolamine + H+ + 0.36 Hexadecanoate (n-C16:0) + 0.07 Hexadecenoate (n-C16:1) + 0.5 Octadecenoate (n-C18:1) + 0.02 Tetradecanoate (n-C14:0) + 0.05 Tetradecenoate (n-C14:1)  (cytosol)
   Genes: pldB

128. Undecaprenyl-diphosphatase
   H2O + Undecaprenyl diphosphate => H+ + Phosphate + Undecaprenyl phosphate  (cytosol)
   Genes: ABD043_RS05580 or ybjG or bacA

129. Undecaprenyl phosphate 4-amino-4-deoxy L-arabinose synthase
   Undecaprenyl phosphate + Uridine 5''-diphospho-{beta}-4-deoxy-4-amino-L-arabinose => Undecaprenyl phosphate-4-amino-4-deoxy-L-arabinose + UDP  (cytosol)
   Genes: tauA

130. Undecaprenyl-diphosphatase (periplasm)
   H2O + Undecaprenyl diphosphate => H+ + Phosphate + Undecaprenyl phosphate  (periplasm)
   Genes: ABD043_RS05580 or ybjG or bacA

131. GDP-mannose phyrophosphatase, EC 3.6.1.21
   GDP-D-mannose + H2O => GMP + 2 H+ + D-Mannose 1-phosphate  (cytosol)
   Genes: ABD043_RS05205

132. Mannose-1-phosphate guanylyltransferase (GDP), EC 2.7.7.22
   GDP + H+ + D-Mannose 1-phosphate => GDP-D-mannose + Phosphate  (cytosol)

Genes: fabA, ABD043_RS12290, ABD043_RS08100, fabG, fabB, fabF, ABD043_RS12285, ABD043_RS12300, WP_067369726.1, ABD043_RS06450, aas, ABD043_RS12240, wzyE, WP_082970673.1, wecG, ABD043_RS08835, fabI, eutC, ABD043_RS13660, ABD043_RS12665, tesB, yciA, fadD, glmU, ABD043_RS17570, galU, ABD043_RS05205, glmS, WP_082970791.1, pldB, suhB, mraY, glmM, rffC, rffA, murE, wecC, wecB, murA, murG, murD, murC, murB, ABD043_RS05580, ybjG, bacA, ABD043_RS05845, murF, tauA